Coenzyme metabolism > iron-sulfur cluster assembly machinery > plastidial SUF system > export machinery > transfer factor (NEET)
Physcomitrium patens, MapMan bin assignment (MapMan store resource 542)

Identifier: 7.11.1.3.1
Parent bin: Coenzyme metabolism > iron-sulfur cluster assembly machinery > plastidial SUF system > export machinery

Genes assigned to this bin (2):
- pp3c23_14000v3.1
- pp3c24_720v3.1
